Organism: Medicago truncatula
Source: MapMan bin assignment (PLAZA 5.0)

Genes assigned to this bin (1):
- Medtr8g076890

MapMan bin: Cytoskeleton organisation > microtubular network > microtubule Tubulin heterodimer formation > CCT-interacting tubulin folding cofactor (PLP3)
Identifier: 20.1.2.3
Parent bin: Cytoskeleton organisation > microtubular network > microtubule Tubulin heterodimer formation
